MapMan bin: Phytohormone action > salicylic acid > biosynthesis > isochorismate synthase
Species: Arabidopsis thaliana
Database: MapMan bin assignment (MapMan store resource 532)
Identifier: 11.8.1.1
Parent bin: Phytohormone action > salicylic acid > biosynthesis

Genes assigned to this bin (2):
- EDS16 (ADC synthase superfamily protein)
- ICS2 (isochorismate synthase 2)
